Organism: alpha proteobacterium IMCC14465. Proteins placed by automatic annotation (unreviewed entries).

Sub-pathway: thiamine phosphate from 4-amino-2-methyl-5-diphosphomethylpyrimidine and 4-methyl-5-(2-phosphoethyl)-thiazole
Step 1 of 1: thiamine phosphate synthase (EC 2.5.1.3). Genes: thiE (IMCC14465_04630, J9E2I7)
  2-(2-carboxy-4-methylthiazol-5-yl)ethyl phosphate + 4-amino-2-methyl-5-(diphosphooxymethyl)pyrimidine + 2 H(+) = thiamine phosphate + CO2 + diphosphate [RHEA:47848]
  2-[(2R,5Z)-2-carboxy-4-methylthiazol-5(2H)-ylidene]ethyl phosphate + 4-amino-2-methyl-5-(diphosphooxymethyl)pyrimidine + 2 H(+) = thiamine phosphate + CO2 + diphosphate [RHEA:47844]
  4-methyl-5-(2-phosphooxyethyl)-thiazole + 4-amino-2-methyl-5-(diphosphooxymethyl)pyrimidine + H(+) = thiamine phosphate + diphosphate [RHEA:22328]

Sub-pathway: thiamine diphosphate from thiamine phosphate
Step 1 of 1: thiamine-phosphate kinase (EC 2.7.4.16). Genes: thiL (IMCC14465_18830, J9DXE6)
  thiamine phosphate + ATP = thiamine diphosphate + ADP [RHEA:15913]

Not placed at a step:
Member: phosphomethylpyrimidine synthase (EC 4.1.99.17). Genes: thiC (IMCC14465_06990, J9DFJ7)
  5-amino-1-(5-phospho-beta-D-ribosyl)imidazole + S-adenosyl-L-methionine = 4-amino-2-methyl-5-(phosphooxymethyl)pyrimidine + CO + 5'-deoxyadenosine + formate + L-methionine + 3 H(+) [RHEA:24840]
Member: thiazole synthase (EC 2.8.1.10). Genes: thiG (IMCC14465_02280, J9E1P0)
  [ThiS sulfur-carrier protein]-C-terminal-Gly-aminoethanethioate + 2-iminoacetate + 1-deoxy-D-xylulose 5-phosphate = [ThiS sulfur-carrier protein]-C-terminal Gly-Gly + 2-[(2R,5Z)-2-carboxy-4-methylthiazol-5(2H)-ylidene]ethyl phosphate + 2 H2O + H(+) [RHEA:26297]
Other members. Genes: IMCC14465_12550 (J9E0I8)

Pathway: thiamine diphosphate biosynthesis (cofactor biosynthesis) in alpha proteobacterium IMCC14465.
